EMBL GEMs Lentibacillus amyloliquefaciens LAM0015: 4 hydroxyphenylacetate catabolism
Organism: Lentibacillus amyloliquefaciens LAM0015
4 reactions and 2 genes.
The model file names no subsystems; reactions are grouped by the subsystem or pathway that their identifiers have in BiGG, VMH, KEGG or MetaCyc, so a group may be only a fragment of its pathway.

1. 4 hydroxyphenylacetate 3 monooxygenase FADH2, EC 1.14.14.9
   Flavin adenine dinucleotide reduced + O2 + 4-Hydroxyphenylacetate => Flavin adenine dinucleotide oxidized + H2O + 3-4-Dihydroxyphenylacetate  (cytosol)

2. 3 4 dihydroxyphenylacetate 2 3 dioxygenase, EC 1.13.11.15
   O2 + 3-4-Dihydroxyphenylacetate => H+ + 2-Hydroxy-5-carboxymethylmuconate-Semialdehyde  (cytosol)

3. 4 carboxy 2 hydroxymuconate 6 semialdehyde dehydrogenase, EC 1.2.1.60
   H2O + Nicotinamide adenine dinucleotide + 2-Hydroxy-5-carboxymethylmuconate-Semialdehyde => 2 H+ + Nicotinamide adenine dinucleotide - reduced + 5-Carboxymethyl-2-hydroxymuconate  (cytosol)
   Genes: WP_068447389.1

4. 5 carboxy 2 oxohept 3 enedioate decarboxylation
   H+ + 5-Carboxy-2-oxohept-3-enedioate => CO2 + 2-Hydroxyhepta-2-4-dienedioate  (cytosol)
   Genes: WP_068440140.1

Genes: WP_068447389.1, WP_068440140.1